Organism: Massilia aurea. Proteins placed by automatic annotation (unreviewed entries).

Member: anhydro-N-acetylmuramic acid kinase (EC 2.7.1.170). Genes: anmK (NM04_13280, A0A422QJS5), anmK (HD842_004115, A0A7W9X3Q5)
  1,6-anhydro-N-acetyl-beta-muramate + ATP + H2O = N-acetyl-D-muramate 6-phosphate + ADP + H(+) [RHEA:24952]
Member: N-acetylmuramic acid 6-phosphate etherase (EC 4.2.1.126). Genes: murQ (NM04_09465, A0A422QLY6), murQ (HD842_002610, A0A7W9X0X9)
  N-acetyl-D-muramate 6-phosphate + H2O = N-acetyl-D-glucosamine 6-phosphate + (R)-lactate [RHEA:26410]

Pathway: 1,6-anhydro-N-acetylmuramate degradation (amino-sugar metabolism) in Massilia aurea.
